Organism: Pseudomyxococcus hansupus. Proteins placed by automatic annotation (unreviewed entries).

Member: dTDP-4-dehydrorhamnose 3,5-epimerase (EC 5.1.3.13). Genes: A176_002287 (A0A0H4WVL5)
  dTDP-4-dehydro-6-deoxy-alpha-D-glucose = dTDP-4-dehydro-beta-L-rhamnose [RHEA:16969]
Member: dTDP-4-dehydrorhamnose reductase (EC 1.1.1.133). Genes: A176_002285 (A0A0H4WUU9)
  dTDP-beta-L-rhamnose + NADP(+) = dTDP-4-dehydro-beta-L-rhamnose + NADPH + H(+) [RHEA:21796]

Pathway: dTDP-L-rhamnose biosynthesis (carbohydrate biosynthesis) in Pseudomyxococcus hansupus.
